Lanosterol biosynthesis in Jacana jacana

Class: Terpene metabolism. Proteins placed by automatic annotation (unreviewed entries).

Sub-pathway: lanosterol from farnesyl diphosphate
Step 1 of 3: squalene synthase (EC 2.5.1.21). Genes: Fdft1 (JACJAC_R11403, A0A7L2YUG5)
  2 (2E,6E)-farnesyl diphosphate + NADPH + H(+) = squalene + 2 diphosphate + NADP(+) [RHEA:32295]
  2 (2E,6E)-farnesyl diphosphate + NADH + H(+) = squalene + 2 diphosphate + NAD(+) [RHEA:32299]
  presqualene diphosphate + NADH + H(+) = squalene + diphosphate + NAD(+) [RHEA:22228]
  2 (2E,6E)-farnesyl diphosphate = presqualene diphosphate + diphosphate [RHEA:22672]
  presqualene diphosphate + NADPH + H(+) = squalene + diphosphate + NADP(+) [RHEA:22232]
Step 2 of 3: squalene monooxygenase (EC 1.14.14.17). Genes: Sqle (JACJAC_R01251, A0A7L2Z504)
  squalene + reduced [NADPH--hemoprotein reductase] + O2 = (S)-2,3-epoxysqualene + oxidized [NADPH--hemoprotein reductase] + H2O + H(+) [RHEA:25282]
